Complex: Predicted complex BOK-IRAG1-ITPR1-ITPR2 and others
Organism: Homo sapiens
Complex Portal accession: CPX-21149

Components:
TESPA1 (Protein TESPA1, UniProt A2RU30)
ITPRID2 (Protein ITPRID2, UniProt P28290)
ITPR2 (Inositol 1,4,5-trisphosphate-gated calcium channel ITPR2, UniProt Q14571)
ITPR3 (Inositol 1,4,5-trisphosphate-gated calcium channel ITPR3, UniProt Q14573)
ITPR1 (Inositol 1,4,5-trisphosphate-gated calcium channel ITPR1, UniProt Q14643)
MTFR1 (Mitochondrial fission regulator 1, UniProt Q15390)
BOK (Bcl-2-related ovarian killer protein, UniProt Q9UMX3)
IRAG1 (Inositol 1,4,5-triphosphate receptor associated 1, UniProt Q9Y6F6)

hu.MAP: huMAP3_07657.1
Evidence: machine learning method evidence used in automatic assertion (ECO:0008004)